uracil degradation II (reductive)

Organism: Zea mays
Source: MaizeCyc Gramene table (computationally predicted pathway/genome database)

Steps:
1. uracil + NADPH + H+ => 5,6-dihydrouracil + NADP+ (EC 1.3.1.2; 1.3.1.2-RXN)
   enzyme: Dihydropyrimidine dehydrogenase (NADP(+)), encoded by GBWI-68244, GBWI-69825
2. H2O + 5,6-dihydrouracil => H+ + 3-ureidopropanoate (EC 3.5.2.2; DIHYDROPYRIMIDINASE-RXN)
   enzyme: Dihydropyrimidinase, encoded by GBWI-76000, GBWI-57650
3. 3-ureidopropanoate + H2O + 2 H+ => β-alanine + ammonium + CO2 (EC 3.5.1.6; BETA-UREIDOPROPIONASE-RXN)
   enzyme: Beta-ureidopropionase, encoded by GBWI-59946

Genes (5): GBWI-68244, GBWI-69825, GBWI-76000, GBWI-57650, GBWI-59946

Identifier: PWY-3982
Synonyms: β-alanine biosynthesis
Pathway class: β Alanine Biosynthesis; Uracil Degradation
Linked pathways: uracil -> pyrimidine deoxyribonucleosides degradation
Evidence in the reference record: computational

Summary (from the reference record of this pathway):
General Information: Pyrimidines can be catabolized through three different pathways. The best characterized is the reductive pathway (this pathway and thymine degradation(reductive)) in which pyrimidines are reduced toβ-amino acids, CO2 and ammonia. The pathway is found in mammals, microorganisms and plants [PMID 13428755, 13416173, 8650301]. The oxidative pathway is only found in a few bacterial species and has not been characterized nearly as well. In it uracil is converted to urea and malonate via barbiturate [PMID 12981104, 14955523]. A third pathway has recently been discovered in E. coli and other bacteria, but has not been characterized yet [PMID 16540542]. β-alanine is a central component of (R)-pantothenate and γ-butyrobetaine biosynthesis. In bacteria the synthesis of β-alanine occurs through the decarboxylation of L-aspartate. This route of biosynthesis however appears to be unique to prokaryotes and absent in eukaryotes. In several plants species as well as mammals β-alanine was shown to be derived from the degradation of uracil [PMID 8650301]. Radiotracer experiments in germinating grains of Triticum sativum and whole plants of Limonium latifolium showed that uracil can be efficiently converted to the β-alanine. Experiments in Arabidopsis plants indicate that pyrimidine degradation may play an important role in re-allocating nitrogen stored in pyrimidines to general nitrogen metabolism pathways under conditions of low nitrogen [PMID 19413687]. In Arabidopsis thaliana: In Arabidopsis thaliana, at least three different enzymes have been linked to this pathway based on mutant phenotypes. Mutant plants (pyd1, pyd2, and pyd3) have increased levels of uracil and decreased release of labeled CO2 from C14-labeled uracil [PMID 19413687]. Furthermore, pyd2 and pyd3 mutants cannot survive on uracil as their sole nitrogen source indicating that these two enzymes are required for uracil catabolism. pyd1 mutants can survive on uracil and have a higher fraction of labeled uracil metabolized than the other two mutants suggesting that another may catalyze the first reaction in the pathway or that an alternative route of uracil degradation that still includes the second and and third reactions shown in this pathway [PMID 19413687]. Transcripts of all three Arabidopsis genes associated with this pathway (PYD1, 2, and 3), are up-regulated by growth under low nitrogen conditions or in the presence of high levels of uracil [PMID 19413687]. Currently, very little is known about the sub-cellular compartmentation of this pathway. But, the finding that PYD1 localizes to the plastid, PYD2 to the secretory system, and PYD3 to the cytosol indicates that this degradation pathway may be associated with more than one organelle [PMID 19413687] and that various intermediates may need to be transported during the catabolic process.
